# Carotenoid biosynthesis - Bartonella alsatica
KEGG pathway bals00906
Organism: Bartonella alsatica (Prokaryotes > Bacteria > Alphaproteobacteria > Bartonella)
Genes are placed on KEGG's reference pathway by orthology. The organism may not use every step.
Class: Metabolism > Metabolism of terpenoids and polyketides

Reactions
Geranylgeranyl diphosphate => Prephytoene diphosphate. 2 Geranylgeranyl diphosphate <=> Diphosphate + Prephytoene diphosphate (R02065, EC 2.5.1.32). Catalysed by 15-cis-phytoene synthase: HWV54_06270.
Prephytoene diphosphate => 15-cis-Phytoene. Prephytoene diphosphate <=> Diphosphate + 15-cis-Phytoene (R04218, EC 2.5.1.32). Catalysed by 15-cis-phytoene synthase: HWV54_06270.
Prephytoene diphosphate => 15-cis-Phytoene. Prephytoene diphosphate <=> all-trans-Phytoene + Diphosphate (R07270, EC 2.5.1.32). Catalysed by 15-cis-phytoene synthase: HWV54_06270.
